MapMan bin: RNA processing > ribonuclease activities > protein-only ribonuclease (RNase P)
Species: Carpinus fangiana
Database: MapMan bin assignment (PLAZA 5.0)
Identifier: 16.6.2
Parent bin: RNA processing > ribonuclease activities

Genes assigned to this bin (3):
- Cfa020776
- Cfa010048
- Cfa003239
